Organism: Reticulibacter mediterranei. Proteins placed by automatic annotation (unreviewed entries).

Other members. Genes: KSF_001110 (A0A8J3IAK3), KSF_011760 (A0A8J3ICQ2)

Pathway: methylamine degradation (one-carbon metabolism) in Reticulibacter mediterranei.
